Organism: Rattus norvegicus (translated from human by orthology)
Evidence: text mining, prediction, high-throughput screens or automatic expansion of pathway diagrams; not curated as such by hand

Text-mined or predicted regulation:
1. Prkacb acts on [this gene product] [NetworKIN; PMID 17570479]
2. Prkcb (Protein kinase C beta type) acts on [this gene product] [NetworKIN; PMID 17570479]
3. Prkdc acts on [this gene product] [NetworKIN; PMID 17570479]
4. Rps6ka3 acts on [this gene product] [NetworKIN; PMID 17570479]
5. E2f4 regulates transcription of [this gene product] [HTRIdb, PAZAR, DoRothEA confidence D; PMID 17531812]
6. Transcription factors without a cited paper, each regulates transcription of [this gene product]: A0A0G2K7Q3, A6HC66, A6JL60, A6K2T4, A6K4S7, A6K7B1, Arid3a, Bhlhe40, Brf2, Etv4, Foxk2, Gtf2b, Hbp1, Hnf4g, Irf1, Mxi1, Pdx1, Runx2, Satb1, Smad1, Terf2, Zfp658, Zhx2 [ReMap, DoRothEA confidence D]; A0A8I5ZMQ8, Esr1, Ets1, Fos, Gata2, Gata3, Mitf, Runx1, Tfap2c, Tp53, Zfp263 [PAZAR, DoRothEA confidence D]; A6IHU9, Egr1, Foxp1, Hnf4a, Spi1 [PAZAR, ReMap, DoRothEA confidence B]; Arnt, Nr2f6, Zkscan1 [ARACNe-GTEx, ReMap, DoRothEA confidence C]; Atf3, Mafb [JASPAR, ReMap, DoRothEA confidence C]; Creb1 [HOCOMOCO, ReMap, DoRothEA confidence C]; Ep300 [ENCODE-distal]; Foxa1 [JASPAR, PAZAR, DoRothEA confidence C]

Target: Spag9
Identifier: A0A0G2K6E8